A KEGG organism pathway
Organism: Isoptericola variabilis (Prokaryotes > Bacteria > Actinomycetota > Isoptericola)
Projected from a reference pathway through KEGG orthologs, so not all of it need apply to this organism.

[Reactions]
L-Glutamate => gamma-L-Glutamyl-L-cysteine. ATP + L-Glutamate + L-Cysteine <=> ADP + Orthophosphate + gamma-L-Glutamyl-L-cysteine (R00894, EC 6.3.2.2). Catalysed by glutamate---cysteine ligase / carboxylate-amine ligase: Isova_0713, Isova_1761, Isova_2038.
5-Oxoproline => L-Glutamate. ATP + 5-Oxoproline + 2 H2O <=> ADP + Orthophosphate + L-Glutamate (R00251, EC 3.5.2.9). Catalysed by 5-oxoprolinase (ATP-hydrolysing) subunit A: Isova_0113.
Glutathione => Glutathione disulfide. Hydrogen peroxide + 2 Glutathione <=> Glutathione disulfide + 2 H2O (R00274, EC 1.11.1.9). Catalysed by glutathione peroxidase: Isova_0704.
Glutathione => Cys-Gly + L-Glutamate. Glutathione + H2O <=> Cys-Gly + L-Glutamate (R00494, EC 3.4.19.13). Catalysed by gamma-glutamyltranspeptidase / glutathione hydrolase: Isova_0061, Isova_2375.
Cys-Gly => Glycine + L-Cysteine. Cys-Gly + H2O <=> L-Cysteine + Glycine (R00899, EC 3.4.11.1, 3.4.11.2). Catalysed by leucyl aminopeptidase: Isova_1849; aminopeptidase N: Isova_1066.
Glutathione + L-Amino acid => (5-L-Glutamyl)-L-amino acid + Cys-Gly. Glutathione + L-Amino acid <=> Cys-Gly + (5-L-Glutamyl)-L-amino acid (R01262, EC 2.3.2.2). Catalysed by gamma-glutamyltranspeptidase / glutathione hydrolase: Isova_0061, Isova_2375.
R-S-Glutathione => R-S-Cysteinylglycine + L-Glutamate. R-S-Glutathione + H2O <=> R-S-Cysteinylglycine + L-Glutamate (R03916, EC 2.3.2.2). Catalysed by gamma-glutamyltranspeptidase / glutathione hydrolase: Isova_0061, Isova_2375.
R-S-Cysteinylglycine => S-Substituted L-cysteine + Glycine. R-S-Cysteinylglycine + H2O <=> S-Substituted L-cysteine + Glycine (R04951, EC 3.4.11.1, 3.4.11.2). Catalysed by leucyl aminopeptidase: Isova_1849; aminopeptidase N: Isova_1066.
NADP+ => NADPH. Isocitrate + NADP+ <=> 2-Oxoglutarate + CO2 + NADPH + H+ (R00267, EC 1.1.1.42). Catalysed by isocitrate dehydrogenase: Isova_0343.
NADP+ => NADPH. 6-Phospho-D-gluconate + NADP+ <=> D-Ribulose 5-phosphate + CO2 + NADPH + H+ (R01528, EC 1.1.1.44). Catalysed by 6-phosphogluconate dehydrogenase: Isova_0003, Isova_1756.
NADP+ => NADPH. beta-D-Glucose 6-phosphate + NADP+ <=> D-Glucono-1,5-lactone 6-phosphate + NADPH + H+ (R02736, EC 1.1.1.363, 1.1.1.49). Catalysed by glucose-6-phosphate 1-dehydrogenase: Isova_1494.

Name of this pathway: Glutathione metabolism - Isoptericola variabilis
KEGG pathway iva00480
Class: Metabolism > Metabolism of other amino acids
